L-arabinose degradation via L-ribulose in Chelonobacter oris

Class: Carbohydrate degradation. Proteins placed by automatic annotation (unreviewed entries).

Sub-pathway: D-xylulose 5-phosphate from L-arabinose (bacterial route)
Step 2 of 3: ribulokinase (EC 2.7.1.16). Genes: araB (OA57_00425, A0A0A3AQ78)
  L-ribulose + ATP = L-ribulose 5-phosphate + ADP + H(+) [RHEA:22072]
  D-ribulose + ATP = D-ribulose 5-phosphate + ADP + H(+) [RHEA:17601]
